Butanoate metabolism in Staphylococcus hyicus ATCC 11249
Subsystem of EMBL GEMs Staphylococcus hyicus ATCC 11249, a genome-scale metabolic model of Staphylococcus hyicus ATCC 11249. It holds 3 reactions and 4 genes.
The model file names no subsystems; reactions are grouped by the subsystem or pathway that their identifiers have in BiGG, VMH, KEGG or MetaCyc, so a group may be only a fragment of its pathway.

reaction | equation | compartment | EC | gene rule | PMID
BUTKr: Butyrate kinase | ATP + Butyrate (n-C4:0) -> ADP + Butanoyl phosphate | cytosol | 2.7.2.7 | buk | -
PBUTT: Phosphate butyryltransferase | Butanoyl-CoA + Phosphate <-> CoA + Butanoyl phosphate | cytosol | 2.3.1.19 | SHYC_RS06785 | -
HCO3E: HCO3 equilibration reaction | CO2 + H2O <-> H+ + Bicarbonate | cytosol | 4.2.1.1 | sarA or SHYC_RS04310 (can also be spontaneous) | -